Hormone signaling, transport, and metabolism

Organism: Rosa chinensis
Source: Plant Reactome R-RCH-2744341

Inferred computationally, by protein orthology, from the curated rice pathway; names of forms and residue numbers follow that pathway's proteins.

Parent pathway: Metabolism and regulation
Sub-pathways:
- Strigolactone biosynthesis (followed by: Strigolactone signaling)
- Strigolactone signaling
- IAA biosynthesis I
- IAA biosynthesis II
- IAA biosynthesis VI (via indole-3-acetamide)
- Brassinosteroid biosynthesis II
- Trans-zeatin biosynthesis
- Cytokinins 7-N-glucoside biosynthesis
- Cytokinins 9-N-glucoside biosynthesis
- Cytokinins-O-glucoside biosynthesis
- Jasmonic acid biosynthesis
- Jasmonic acid signaling
- GA12 biosynthesis
- Gibberellin biosynthesis I (non C-3, non C-13 hydroxylation)
- Gibberellin biosynthesis II (early C-3 hydroxylation)
- Gibberellin biosynthesis III (early C-13 hydroxylation)
- ABA biosynthesis and mediated signaling
- Abscisic acid homeostasis
- Ethylene biosynthesis and signaling
- Brassinosteroid signaling
- Gibberellin signaling
- Salicylic acid signaling
- Auxin signalling
- Auxin transport

Genes (sub-pathways included) (250): LOC112164534, LOC112164558, LOC112164923, LOC112165679, LOC112165764, LOC112165950, LOC112166294, LOC112166459, LOC112166829, LOC112166841, LOC112167038, LOC112167076, LOC112167547, LOC112167842, LOC112167843, LOC112168028, LOC112168244, LOC112168397, LOC112168752, LOC112169383, LOC112169565, LOC112169576, LOC112169890, LOC112169905, LOC112170048, LOC112170209, LOC112170422, LOC112171673, LOC112171977, LOC112172051, LOC112172149, LOC112172167, LOC112172231, LOC112172302, LOC112172336, LOC112172421, LOC112172503, LOC112172744, LOC112172803, LOC112172825, LOC112173065, LOC112173098, LOC112173257, LOC112173455, LOC112173536, LOC112173847, LOC112173999, LOC112174019, LOC112174051, LOC112174126, LOC112174127, LOC112174135, LOC112174280, LOC112174303, LOC112174451, LOC112174734, LOC112174736, LOC112174794, LOC112174812, LOC112175102, LOC112175225, LOC112175375, LOC112175392, LOC112175688, LOC112176054, LOC112176097, LOC112176098, LOC112176328, LOC112176420, LOC112176483, LOC112176707, LOC112176782, LOC112176810, LOC112178380, LOC112178556, LOC112178623, LOC112178629, LOC112178637, LOC112178829, LOC112178842, LOC112178844, LOC112178863, LOC112179001, LOC112179057, LOC112179156, LOC112179410, LOC112179680, LOC112179787, LOC112179939, LOC112180012, LOC112180086, LOC112180095, LOC112180252, LOC112180254, LOC112180255, LOC112180536, LOC112180864, LOC112180867, LOC112181755, LOC112181788, LOC112181918, LOC112182025, LOC112182033, LOC112182076, LOC112182577, LOC112182703, LOC112182736, LOC112182826, LOC112182874, LOC112182877, LOC112182909, LOC112182915, LOC112182983, LOC112183324, LOC112183442, LOC112183452, LOC112184253, LOC112184759, LOC112185404, LOC112185678, LOC112185904, LOC112186132, LOC112186209, LOC112186278, LOC112186313, LOC112186386, LOC112186426, LOC112186516, LOC112186569, LOC112186729, LOC112186784, LOC112186785, LOC112186817, LOC112186920, LOC112186932, LOC112187021, LOC112187099, LOC112187167, LOC112187290, LOC112187440, LOC112187448, LOC112187836, LOC112188053, LOC112188142, LOC112188552, LOC112188650, LOC112188761, LOC112188804, LOC112188857, LOC112188876, LOC112189102, LOC112189121, LOC112189254, LOC112189316, LOC112189374, LOC112189424, LOC112189646, LOC112189882, LOC112189904, LOC112189922, LOC112189954, LOC112189963, LOC112190249, LOC112190361, LOC112190371, LOC112190393, LOC112190401, LOC112190577, LOC112191507, LOC112191508, LOC112191803, LOC112191853, LOC112192112, LOC112192189, LOC112192290, LOC112192354, LOC112192482, LOC112192585, LOC112192760, LOC112192845, LOC112192874, LOC112193006, LOC112193144, LOC112193193, LOC112193227, LOC112193519, LOC112193609, LOC112193644, LOC112193851, LOC112194713, LOC112194975, LOC112195874, LOC112196011, LOC112196041, LOC112196106, LOC112196305, LOC112196585, LOC112196920, LOC112196962, LOC112197037, LOC112197040, LOC112197291, LOC112197313, LOC112197415, LOC112197475, LOC112197511, LOC112197528, LOC112197558, LOC112197786, LOC112197988, LOC112198176, LOC112199558, LOC112199635, LOC112199797, LOC112199844, LOC112200029, LOC112200096, LOC112200561, LOC112200594, LOC112200596, LOC112200691, LOC112200817, LOC112201028, LOC112201783, LOC112201809, LOC112201986, LOC112202107, LOC112202148, LOC112202346, LOC112202760, LOC112202978, LOC112203105, LOC112203335, LOC112203650, RchiOBHm_Chr1g0348171, RchiOBHm_Chr2g0094611, RchiOBHm_Chr2g0102631, RchiOBHm_Chr3g0471151, RchiOBHm_Chr4g0416461, RchiOBHm_Chr4g0431001, RchiOBHm_Chr5g0008481, RchiOBHm_Chr5g0008941, RchiOBHm_Chr5g0024301, RchiOBHm_Chr5g0024421, RchiOBHm_Chr6g0268321, RchiOBHm_Chr6g0285041, RchiOBHm_Chr6g0285051, RchiOBHm_Chr6g0300721, RchiOBHm_Chr7g0199341, RchiOBHm_Chr7g0219341